Organism: Brassica rapa
Source: MapMan bin assignment (PLAZA 5.0)

Genes assigned to this bin (5):
BraA02t08191Z, BraA05t22718Z, BraA01t04283Z, BraA09t40774Z, BraA06t25233Z

MapMan bin: Vesicle trafficking > post-Golgi trafficking > target membrane fusion > membrane fusion complexes > Qc-type SNARE components > SYP7-group component
Identifier: 22.3.5.1.4.3
Parent bin: Vesicle trafficking > post-Golgi trafficking > target membrane fusion > membrane fusion complexes > Qc-type SNARE components
